Methanofuran biosynthesis in Methanocaldococcus villosus KIN24-T80

Class: Cofactor biosynthesis. Proteins placed by automatic annotation (unreviewed entries).

Member: tyrosine decarboxylase (EC 4.1.1.25); aspartate 1-decarboxylase (EC 4.1.1.11). Genes: mfnA (J422_01338, N6VZU6)
  L-tyrosine + H(+) = tyramine + CO2 [RHEA:14345]
  L-aspartate + H(+) = beta-alanine + CO2 [RHEA:19497]
Member: (5-formylfuran-3-yl)methyl phosphate synthase (EC 4.2.3.153). Genes: mfnB (J422_05578, N6V0J1)
  2 D-glyceraldehyde 3-phosphate = 4-(hydroxymethyl)-2-furancarboxaldehyde phosphate + phosphate + 2 H2O [RHEA:43536]
